Organism: Cohnella phaseoli. Proteins placed by automatic annotation (unreviewed entries).

Sub-pathway: (S)-dihydroorotate from bicarbonate
Step 1 of 3: carbamoyl-phosphate synthase (glutamine-hydrolyzing) (EC 6.3.5.5); glutaminase (EC 3.5.1.2). Genes: carA (DFP98_10322, A0A3D9KKR2)
  hydrogencarbonate + L-glutamine + 2 ATP + H2O = carbamoyl phosphate + L-glutamate + 2 ADP + phosphate + 2 H(+) [RHEA:18633]
  L-glutamine + H2O = L-glutamate + NH4(+) [RHEA:15889]
Step 1 of 3: carbamoyl-phosphate synthase (glutamine-hydrolyzing) (EC 6.3.5.5); carbamoyl-phosphate synthase (ammonia) (EC 6.3.4.16). Genes: carB (DFP98_10323, A0A3D9KJS4)
  hydrogencarbonate + L-glutamine + 2 ATP + H2O = carbamoyl phosphate + L-glutamate + 2 ADP + phosphate + 2 H(+) [RHEA:18633]
  hydrogencarbonate + NH4(+) + 2 ATP = carbamoyl phosphate + 2 ADP + phosphate + 2 H(+) [RHEA:18029]
Step 2 of 3: aspartate carbamoyltransferase (EC 2.1.3.2). Genes: pyrB (DFP98_1368, A0A3D9I6N7)
  carbamoyl phosphate + L-aspartate = N-carbamoyl-L-aspartate + phosphate + H(+) [RHEA:20013]
Step 3 of 3: dihydroorotase (EC 3.5.2.3). Genes: pyrC (DFP98_10321, A0A3D9KJ24)
  (S)-dihydroorotate + H2O = N-carbamoyl-L-aspartate + H(+) [RHEA:24296]

Sub-pathway: orotate from (S)-dihydroorotate (quinone route)
Step 1 of 1: dihydroorotate dehydrogenase (quinone) (EC 1.3.5.2); dihydroorotate dehydrogenase (NAD(+)) (EC 1.3.1.14). Genes: pyrD (DFP98_10291, A0A3D9KMZ7)
  (S)-dihydroorotate + a quinone = orotate + a quinol [RHEA:30187]
  (S)-dihydroorotate + NAD(+) = orotate + NADH + H(+) [RHEA:13513]

Sub-pathway: UMP from orotate
Step 1 of 2: orotate phosphoribosyltransferase (EC 2.4.2.10). Genes: pyrE (DFP98_10325, A0A3D9KJW8)
  orotidine 5'-phosphate + diphosphate = orotate + 5-phospho-alpha-D-ribose 1-diphosphate [RHEA:10380]
Step 2 of 2: orotidine-5'-phosphate decarboxylase (EC 4.1.1.23). Genes: pyrF (DFP98_10324, A0A3D9KIA7)
  orotidine 5'-phosphate + H(+) = UMP + CO2 [RHEA:11596]

Pathway: UMP biosynthesis via de novo pathway (pyrimidine metabolism) in Cohnella phaseoli.
